# One carbon pool by folate - Candidatus Paracaedimonas acanthamoebae
KEGG pathway caq00670
Organism: Candidatus Paracaedimonas acanthamoebae (Prokaryotes > Bacteria > Alphaproteobacteria > Paracaedimonas)
Derived from the reference map by orthology, which does not show that the pathway is active here.
Class: Metabolism > Metabolism of cofactors and vitamins

C1-unit interconversion, prokaryotes (module M00140, partly present):
Step 1: Tetrahydrofolate <=> 5,10-Methylenetetrahydrofolate. 5,10-Methylenetetrahydrofolate + Glycine + H2O <=> Tetrahydrofolate + L-Serine (R00945, EC 2.1.2.1). Catalysed by glycine hydroxymethyltransferase: glyA (IM40_03325).
Step 2: 5,10-Methylenetetrahydrofolate <=> 5,10-Methenyltetrahydrofolate. 5,10-Methylenetetrahydrofolate + NADP+ <=> 5,10-Methenyltetrahydrofolate + NADPH (R01220, EC 1.5.1.5). Catalysed by methylenetetrahydrofolate dehydrogenase (NADP+) / methenyltetrahydrofolate cyclohydrolase: IM40_00110.
Step 3: 5,10-Methenyltetrahydrofolate <=> 10-Formyltetrahydrofolate. 5,10-Methenyltetrahydrofolate + H2O <=> 10-Formyltetrahydrofolate + H+ (R01655, EC 3.5.4.9). Catalysed by methylenetetrahydrofolate dehydrogenase (NADP+) / methenyltetrahydrofolate cyclohydrolase: IM40_00110.
Step 4: 10-Formyltetrahydrofolate <=> Tetrahydrofolate. Reaction R00943. No gene is listed for this step.

Further reactions:
  5,10-Methylenetetrahydrofolate <=> Tetrahydrofolate. 5,10-Methylenetetrahydrofolate + dUMP + NADPH + H+ <=> Tetrahydrofolate + dTMP + NADP+ (R06613, EC 2.1.1.148). Catalysed by thymidylate synthase (FAD): IM40_04130.
  Folinic acid => 5,10-Methenyltetrahydrofolate. ATP + Folinic acid + H+ <=> ADP + Orthophosphate + 5,10-Methenyltetrahydrofolate (R02301, EC 6.3.3.2). Catalysed by 5-formyltetrahydrofolate cyclo-ligase: IM40_05615.

Other genes on the map:
  IM40_06310: dihydrolipoamide dehydrogenase [K00382; EC 1.8.1.4]
  IM40_07210: dihydrolipoamide dehydrogenase [K00382; EC 1.8.1.4]
